Lipoic acid metabolism - Cupriavidus cauae
KEGG pathway ccax00785
Organism: Cupriavidus cauae (Prokaryotes > Bacteria > Betaproteobacteria > Cupriavidus)
Projected from a reference pathway through KEGG orthologs, so not all of it need apply to this organism.
Class: Metabolism > Metabolism of cofactors and vitamins

Pyruvate oxidation, pyruvate => acetyl-CoA (module M00307, complete in this genome)
Step 1: Pyruvate + Thiamin diphosphate => 2-(alpha-Hydroxyethyl)thiamine diphosphate. Pyruvate + Thiamin diphosphate <=> 2-(alpha-Hydroxyethyl)thiamine diphosphate + CO2 (R00014, EC 1.2.4.1). Catalysed by pyruvate dehydrogenase E1 component: aceE (KZ686_09745).
Step 2: 2-(alpha-Hydroxyethyl)thiamine diphosphate + Enzyme N6-(lipoyl)lysine <=> [Dihydrolipoyllysine-residue acetyltransferase] S-acetyldihydrolipoyllysine + Thiamin diphosphate (R03270, EC 1.2.4.1). Catalysed by pyruvate dehydrogenase E1 component: aceE.
Step 3: [Dihydrolipoyllysine-residue acetyltransferase] S-acetyldihydrolipoyllysine => Acetyl-CoA + Enzyme N6-(dihydrolipoyl)lysine. Acetyl-CoA + Enzyme N6-(dihydrolipoyl)lysine <=> CoA + [Dihydrolipoyllysine-residue acetyltransferase] S-acetyldihydrolipoyllysine (R02569, EC 2.3.1.12). Catalysed by pyruvate dehydrogenase E2 component (dihydrolipoyllysine-residue acetyltransferase): aceF (KZ686_09750).
  Alternative to steps 1-3: Pyruvate => Acetyl-CoA. Pyruvate + CoA + NAD+ <=> Acetyl-CoA + CO2 + NADH + H+ (R00209, EC 1.2.1.104). Catalysed by pyruvate dehydrogenase E1 component: aceE; dihydrolipoyl dehydrogenase: lpdA (KZ686_09755), lpdA (KZ686_12930), KZ686_21195; pyruvate dehydrogenase E2 component (dihydrolipoyllysine-residue acetyltransferase): aceF.
Step 4: Enzyme N6-(dihydrolipoyl)lysine <=> Enzyme N6-(lipoyl)lysine. Enzyme N6-(dihydrolipoyl)lysine + NAD+ <=> Enzyme N6-(lipoyl)lysine + NADH + H+ (R07618, EC 1.8.1.4). Catalysed by dihydrolipoyl dehydrogenase: lpdA, KZ686_21195.

Lipoic acid biosynthesis, plants and bacteria, octanoyl-ACP => dihydrolipoyl-E2/H (module M00881, complete in this genome)
Step 1: Octanoyl-[acp] => [Lipoyl-carrier protein E2]-N6-octanoyl-L-lysine. Octanoyl-[acp] + Lipoyl-carrier protein E2 <=> [Lipoyl-carrier protein E2]-N6-octanoyl-L-lysine + Acyl-carrier protein (R12427, EC 2.3.1.181). Catalysed by lipoyl(octanoyl) transferase: lipB (KZ686_04090).
Step 2: [Lipoyl-carrier protein E2]-N6-octanoyl-L-lysine => Enzyme N6-(dihydrolipoyl)lysine. [Lipoyl-carrier protein E2]-N6-octanoyl-L-lysine + [Fe-S] cluster scaffold protein carrying a [4Fe-4S]2+ cluster + 2 S-Adenosyl-L-methionine + 2 Reduced [2Fe-2S] ferredoxin + 8 H+ <=> Enzyme N6-(dihydrolipoyl)lysine + [Fe-S] cluster scaffold protein + 2 Hydrogen sulfide + 4 Fe2+ + 2 L-Methionine + 2 5'-Deoxyadenosine + 2 Oxidized [2Fe-2S] ferredoxin (R12423, EC 2.8.1.8). Catalysed by lipoyl synthase: lipA (KZ686_04095).
Step 3: From the substrate of step 1: Octanoyl-[acp] => [Glycine cleavage system H]-N6-octanoyl-L-lysine. Octanoyl-[acp] + Glycine cleavage system H <=> [Glycine cleavage system H]-N6-octanoyl-L-lysine + Acyl-carrier protein (R12428, EC 2.3.1.181). Catalysed by lipoyl(octanoyl) transferase: lipB.
Step 4: [Glycine cleavage system H]-N6-octanoyl-L-lysine => Dihydrolipoylprotein. [Glycine cleavage system H]-N6-octanoyl-L-lysine + [Fe-S] cluster scaffold protein carrying a [4Fe-4S]2+ cluster + 2 S-Adenosyl-L-methionine + 2 Reduced [2Fe-2S] ferredoxin + 8 H+ <=> Dihydrolipoylprotein + [Fe-S] cluster scaffold protein + 2 Hydrogen sulfide + 4 Fe2+ + 2 L-Methionine + 2 5'-Deoxyadenosine + 2 Oxidized [2Fe-2S] ferredoxin (R12424, EC 2.8.1.8). Catalysed by lipoyl synthase: lipA.

Glycine cleavage system (module M00621, complete in this genome)
Step 1: Glycine + Lipoylprotein <=> [Protein]-S8-aminomethyldihydrolipoyllysine + CO2 (R03425, EC 1.4.4.2). Catalysed by glycine cleavage system P protein (glycine dehydrogenase): gcvP (KZ686_03075).
Step 2: [Protein]-S8-aminomethyldihydrolipoyllysine + Tetrahydrofolate <=> Dihydrolipoylprotein + 5,10-Methylenetetrahydrofolate + Ammonia (R04125, EC 2.1.2.10). Catalysed by glycine cleavage system T protein (aminomethyltransferase): gcvT (KZ686_03065).
Step 3: Dihydrolipoylprotein <=> Lipoylprotein. Dihydrolipoylprotein + NAD+ <=> Lipoylprotein + NADH + H+ (R03815, EC 1.8.1.4). Catalysed by dihydrolipoyl dehydrogenase: lpdA, KZ686_21195.
Step 4: From the substrate of step 2: Glycine + Tetrahydrofolate => Ammonia + 5,10-Methylenetetrahydrofolate. Glycine + Tetrahydrofolate + NAD+ <=> 5,10-Methylenetetrahydrofolate + Ammonia + CO2 + NADH + H+ (R01221, EC 1.4.1.27). Catalysed by glycine cleavage system P protein (glycine dehydrogenase): gcvP; dihydrolipoyl dehydrogenase: lpdA, KZ686_21195; glycine cleavage system T protein (aminomethyltransferase): gcvT; glycine cleavage system H protein: gcvH (KZ686_03070).

Further reactions
  2-Oxoglutarate + Thiamin diphosphate => 3-Carboxy-1-hydroxypropyl-ThPP. 2-Oxoglutarate + Thiamin diphosphate <=> 3-Carboxy-1-hydroxypropyl-ThPP + CO2 (R00621, EC 1.2.4.2). Catalysed by 2-oxoglutarate dehydrogenase E1 component: KZ686_12940.
  3-Carboxy-1-hydroxypropyl-ThPP + Enzyme N6-(lipoyl)lysine <=> [Dihydrolipoyllysine-residue succinyltransferase] S-succinyldihydrolipoyllysine + Thiamin diphosphate (R03316, EC 1.2.4.2). Catalysed by 2-oxoglutarate dehydrogenase E1 component: KZ686_12940.
  [Dihydrolipoyllysine-residue succinyltransferase] S-glutaryldihydrolipoyllysine => Enzyme N6-(dihydrolipoyl)lysine + Glutaryl-CoA. Glutaryl-CoA + Enzyme N6-(dihydrolipoyl)lysine <=> CoA + [Dihydrolipoyllysine-residue succinyltransferase] S-glutaryldihydrolipoyllysine (R02571, EC 2.3.1.61). Catalysed by 2-oxoglutarate dehydrogenase E2 component (dihydrolipoamide succinyltransferase): odhB (KZ686_12935).
  [Dihydrolipoyllysine-residue succinyltransferase] S-succinyldihydrolipoyllysine => Succinyl-CoA + Enzyme N6-(dihydrolipoyl)lysine. Succinyl-CoA + Enzyme N6-(dihydrolipoyl)lysine <=> CoA + [Dihydrolipoyllysine-residue succinyltransferase] S-succinyldihydrolipoyllysine (R02570, EC 2.3.1.61). Catalysed by 2-oxoglutarate dehydrogenase E2 component (dihydrolipoamide succinyltransferase): odhB.
  (R)-Lipoate => Lipoyl-AMP. ATP + (R)-Lipoate <=> Diphosphate + Lipoyl-AMP (R07770, EC 6.3.1.20). Catalysed by lipoate---protein ligase: KZ686_20660.
  Octanoic acid => [Lipoyl-carrier protein E2]-N6-octanoyl-L-lysine. ATP + Octanoic acid + Lipoyl-carrier protein E2 <=> [Lipoyl-carrier protein E2]-N6-octanoyl-L-lysine + AMP + Diphosphate (R12429, EC 6.3.1.20). Catalysed by lipoate---protein ligase: KZ686_20660.
  (R)-Lipoate => Lipoylprotein. ATP + (R)-Lipoate + Glycine cleavage system H <=> Lipoylprotein + AMP + Diphosphate (R12433, EC 6.3.1.20). Catalysed by lipoate---protein ligase: KZ686_20660.
  Dihydrolipoate => Dihydrolipoyl-AMP. ATP + Dihydrolipoate <=> Dihydrolipoyl-AMP + Diphosphate (R12434). Catalysed by lipoate---protein ligase: KZ686_20660.
  (R)-Lipoate => Enzyme N6-(lipoyl)lysine. ATP + (R)-Lipoate + Lipoyl-carrier protein E2 <=> Enzyme N6-(lipoyl)lysine + AMP + Diphosphate (R12449, EC 6.3.1.20). Catalysed by lipoate---protein ligase: KZ686_20660.

Modules complete in this genome
  Glycine cleavage system (M00621)
  Pyruvate oxidation, pyruvate => acetyl-CoA (M00307)
  Lipoic acid biosynthesis, plants and bacteria, octanoyl-ACP => dihydrolipoyl-E2/H (M00881)
